Fatty acid biosynthesis in unclassified Clostridiales 5 (metagenomic species pangenome msp_0303)
Subsystem of Gut microbiome atlas model msp_0303, a genome-scale metabolic model of unclassified Clostridiales 5 (metagenomic species pangenome msp_0303). It holds 18 reactions.
The model file names no subsystems; reactions are grouped by the subsystem or pathway that their identifiers have in BiGG, VMH, KEGG or MetaCyc, so a group may be only a fragment of its pathway.

1. Acetyl-CoA:carbon-dioxide ligase (ADP-forming), EC 6.4.1.2
   ATP + Acetyl-CoA + H2CO3 <=> ADP + Phosphate + H+ + Malonyl-CoA  (cytosol)

2. Palmitate:CoA ligase (AMP-forming), EC 6.2.1.3
   ATP + CoA + H+ + Palmitate => PPi + AMP + Palmitoyl-CoA  (cytosol)

3. (3R)-3-Hydroxybutanoyl-[acyl-carrier-protein] hydro-lyase, EC 4.2.1.58
   (R)-3-Hydroxybutanoyl-[acyl-carrier protein] <=> H2O + But-2-enoyl-[acyl-carrier protein]  (cytosol)

4. (3R)-3-Hydroxypalmitoyl-[acyl-carrier-protein]:NADP+ oxidoreductase, EC 1.1.1.100, 2.3.1.85, 2.3.1.86
   NADPH + H+ + 3-oxohexadecanoyl-acp => NADP + R-3-hydroxypalmitoyl-acyl-carrierprotein-  (cytosol)

5. (3R)-3-Hydroxypalmitoyl-[acyl-carrier-protein] hydro-lyase, EC 2.3.1.85, 2.3.1.86, 4.2.1.61
   R-3-hydroxypalmitoyl-acyl-carrierprotein- <=> H2O + (2E)-Hexadecenoyl-[acp]  (cytosol)

6. (3R)-3-Hydroxyhexanoyl-[acyl-carrier-protein]:NADP+ oxidoreductase, EC 1.1.1.100, 2.3.1.85, 2.3.1.86
   NADPH + H+ + 3-Oxohexanoyl-[acp] => NADP + D-3-Hydroxyhexanoyl-[acp]  (cytosol)

7. (3R)-3-Hydroxybutanoyl-[acyl-carrier-protein] hydro-lyase, EC 2.3.1.85, 2.3.1.86, 4.2.1.58
   D-3-Hydroxyhexanoyl-[acp] <=> H2O + (2E)-Hexenoyl-[acp]  (cytosol)

8. (3R)-3-Hydroxydecanoyl-[acyl-carrier-protein]:NADP+ oxidoreductase, EC 1.1.1.100, 2.3.1.85, 2.3.1.86
   NADPH + H+ + 3-oxodecanoyl-acp => NADP + (R)-3-Hydroxydecanoyl-[acyl-carrier protein]  (cytosol)

9. (3R)-3-Hydroxybutanoyl-[acyl-carrier-protein] hydro-lyase, EC 2.3.1.85, 2.3.1.86, 4.2.1.58, 4.2.1.60, 4.2.1.61
   (R)-3-Hydroxydecanoyl-[acyl-carrier protein] <=> H2O + (2E)-Decenoyl-[acp]  (cytosol)

10. (3R)-3-Hydroxybutanoyl-[acyl-carrier protein]:NADP+ oxidoreductase, EC 1.1.1.100, 2.3.1.85, 2.3.1.86
   NADP + (R)-3-Hydroxybutanoyl-[acyl-carrier protein] <=> NADPH + H+ + Acetoacetyl-ACP  (cytosol)

11. (3R)-3-Hydroxydodecanoyl-[acyl-carrier-protein]:NADP+ oxidoreductase, EC 1.1.1.100, 2.3.1.85, 2.3.1.86
   NADPH + H+ + 3-oxododecanoyl-acp => NADP + D-3-Hydroxydodecanoyl-[acp]  (cytosol)

12. (3R)-3-Hydroxybutanoyl-[acyl-carrier-protein] hydro-lyase, EC 2.3.1.85, 2.3.1.86, 4.2.1.58, 4.2.1.60, 4.2.1.61
   D-3-Hydroxydodecanoyl-[acp] <=> H2O + (2E)-Dodecenoyl-[acp]  (cytosol)

13. (3R)-3-Hydroxyoctanoyl-[acyl-carrier-protein]:NADP+ oxidoreductase, EC 1.1.1.100, 2.3.1.85, 2.3.1.86
   NADPH + H+ + 3-oxooctanoyl-acp => NADP + (R)-3-Hydroxyoctanoyl-[acyl-carrier protein]  (cytosol)

14. (3R)-3-Hydroxybutanoyl-[acyl-carrier-protein] hydro-lyase, EC 2.3.1.85, 2.3.1.86, 4.2.1.58, 4.2.1.59, 4.2.1.61
   (R)-3-Hydroxyoctanoyl-[acyl-carrier protein] <=> H2O + (2E)-Octenoyl-[acp]  (cytosol)

15. (3R)-3-Hydroxytetradecanoyl-[acyl-carrier-protein]:NADP+, EC 1.1.1.100, 2.3.1.85, 2.3.1.86
   NADPH + H+ + 3-oxotetradecanoyl-acp => NADP + HMA  (cytosol)

16. (3R)-3-Hydroxypalmitoyl-[acyl-carrier-protein] hydro-lyase, EC 2.3.1.85, 2.3.1.86, 4.2.1.61
   HMA <=> H2O + (2E)-Tetradecenoyl-[acp]  (cytosol)

17. 3oxoacyl-acp reductase (c18:0), EC 1.1.1.100
   NADPH + H+ + 3-Oxostearoyl-[acp] => NADP + 3-Hydroxystearoyl-[acp]  (cytosol)

18. 3hydroxyacyl-acp dehydratase (c18:0), EC 4.2.1.-
   H2O + (2E)-Octadecenoyl-[acp] => 3-Hydroxystearoyl-[acp]  (cytosol)